Oxidative phosphorylation - Salmonella enterica subsp. enterica serovar Enteritidis EC20090193
KEGG pathway seno00190
Organism: Salmonella enterica subsp. enterica serovar Enteritidis EC20090193 (Prokaryotes > Bacteria > Enterobacteria > Salmonella)
Projected from a reference pathway through KEGG orthologs, so not all of it need apply to this organism.
Class: Metabolism > Energy metabolism

Reactions:
Succinate + Quinone => Fumarate + Hydroquinone. Quinone + Succinate <=> Hydroquinone + Fumarate (R02164, EC 1.3.5.1). Catalysed by succinate dehydrogenase flavoprotein subunit: sdhA (AU37_03520); succinate dehydrogenase iron-sulfur subunit: sdhB (AU37_03525); succinate dehydrogenase cytochrome b subunit: sdhC (AU37_03510); succinate dehydrogenase membrane anchor subunit: sdhD (AU37_03515); succinate dehydrogenase flavoprotein subunit: AU37_21255; succinate dehydrogenase iron-sulfur subunit: AU37_21250; succinate dehydrogenase subunit C: AU37_21245; succinate dehydrogenase subunit D: AU37_21240.
Ubiquinone + NADH + H+ => Ubiquinol + NAD+. Ubiquinone + NADH + H+ + 4 H+ <=> Ubiquinol + NAD+ + 4 H+ (R11945, EC 7.1.1.2). Catalysed by NADH-quinone oxidoreductase subunit A: AU37_11690; NADH-quinone oxidoreductase subunit B: AU37_11685; NADH-quinone oxidoreductase subunit E: AU37_11675; NADH-quinone oxidoreductase subunit F: AU37_11670; NADH-quinone oxidoreductase subunit G: AU37_11665; NADH-quinone oxidoreductase subunit H: AU37_11660; NADH-quinone oxidoreductase subunit I: AU37_11655; NADH-quinone oxidoreductase subunit J: AU37_11650; NADH-quinone oxidoreductase subunit K: AU37_11645; NADH-quinone oxidoreductase subunit L: AU37_11640; NADH-quinone oxidoreductase subunit M: AU37_11635; NADH-quinone oxidoreductase subunit N: AU37_11630; NADH-quinone oxidoreductase subunit C/D: AU37_11680.

Other genes on the map:
AU37_09520: NADH dehydrogenase [K03885; EC 1.6.5.9]
AU37_02145: protoheme IX farnesyltransferase [K02257; EC 2.5.1.141]
AU37_02150: cytochrome o ubiquinol oxidase subunit IV [K02300]
AU37_02155: cytochrome o ubiquinol oxidase subunit III [K02299]
AU37_02160: cytochrome ubiquinol oxidase subunit I [K02298; EC 7.1.1.3]
AU37_02165: cytochrome ubiquinol oxidase subunit II [K02297; EC 7.1.1.3]
AU37_01730: cytochrome D ubiquinol oxidase subunit I [K00425; EC 7.1.1.7]
AU37_03560: cytochrome d terminal oxidase subunit 1 [K00425; EC 7.1.1.7]
AU37_06390: cytochrome d terminal oxidase subunit 1 [K00425; EC 7.1.1.7]
AU37_01735: ubiquinol oxidase subunit II [K00426; EC 7.1.1.7]
AU37_03565: cytochrome d ubiquinol oxidase subunit 2 [K00426; EC 7.1.1.7]
AU37_06385: cytochrome d ubiquinol oxidase subunit 2 [K00426; EC 7.1.1.7]
AU37_23325: cyd operon protein YbgT [K00424; EC 7.1.1.7]
AU37_23475: hypothetical protein [K22501; EC 7.1.1.7]
AU37_18985: ATP synthase subunit alpha [K02111; EC 7.1.2.2, 7.2.2.1]
AU37_18975: ATP synthase subunit beta [K02112; EC 7.1.2.2, 7.2.2.1]
AU37_18980: ATP F0F1 synthase subunit gamma [K02115]
AU37_18990: ATP F0F1 synthase subunit delta [K02113]
atpC (AU37_18970): ATP synthase F0F1 subunit epsilon [K02114]
AU37_19005: ATP synthase F0F1 subunit A [K02108]
AU37_18995: ATP F0F1 synthase subunit B [K02109]
AU37_19000: ATP F0F1 synthase subunit C [K02110]
AU37_21615: inorganic pyrophosphatase [K01507; EC 3.6.1.1]
AU37_12600: RNA degradosome polyphosphate kinase [K00937; EC 2.7.4.1]

Compounds on the reference map, across all species:
H2O; ATP; NAD+; NADH; Oxygen; ADP; Orthophosphate; Diphosphate; Succinate; H+; Fumarate; Triphosphate

Modules complete in this genome:
Fumarate reductase, prokaryotes (M00150)
Cytochrome bd ubiquinol oxidase (M00153)
NADH:quinone oxidoreductase, prokaryotes (M00144)
Succinate dehydrogenase, prokaryotes (M00149)
Cytochrome o ubiquinol oxidase (M00417)
F-type ATPase, prokaryotes and chloroplasts (M00157)
